One subsystem of EMBL GEMs Bizionia argentinensis JUB59, a genome-scale metabolic model of Bizionia argentinensis JUB59: 7 reactions and 2 genes.
The model file names no subsystems; reactions are grouped by the subsystem or pathway that their identifiers have in BiGG, VMH, KEGG or MetaCyc, so a group may be only a fragment of its pathway.

- FADH2 + O2 + 4-Hydroxyphenylacetate → FAD + H2O + 3-4-Dihydroxyphenylacetate in the cytosol. 4 hydroxyphenylacetate 3 monooxygenase FADH2 (EC 1.14.14.9), no gene assigned.
- O2 + 3-4-Dihydroxyphenylacetate → H+ + 2-Hydroxy-5-carboxymethylmuconate-Semialdehyde in the cytosol. 3 4 dihydroxyphenylacetate 2 3 dioxygenase (EC 1.13.11.15), no gene assigned.
- H2O + NAD+ + 2-Hydroxy-5-carboxymethylmuconate-Semialdehyde → 2 H+ + NADH + 5-Carboxymethyl-2-hydroxymuconate in the cytosol. 4 carboxy 2 hydroxymuconate 6 semialdehyde dehydrogenase (EC 1.2.1.60), encoded by WP_008635793.1.
- 5-Carboxymethyl-2-hydroxymuconate → 5-Carboxy-2-oxohept-3-enedioate in the cytosol. 5 carboxymethyl 2 hydroxymuconate delta isomerase (EC 5.3.3.10), no gene assigned.
- H+ + 5-Carboxy-2-oxohept-3-enedioate → CO2 + 2-Hydroxyhepta-2-4-dienedioate in the cytosol. 5 carboxy 2 oxohept 3 enedioate decarboxylation, encoded by WP_008637489.1.
- H2O + 2-Hydroxyhepta-2-4-dienedioate → 4-Hydroxy-2-ketopimelate in the cytosol. 2hh24dd hydratase, no gene assigned.
- 4-Hydroxy-2-ketopimelate → Pyruvate + Succinic semialdehyde in the cytosol. 4h2kpi Lyase (EC 4.1.2.52), no gene assigned.

Subsystem: 4 hydroxyphenylacetate catabolism